A KEGG organism pathway
Organism: Alligator mississippiensis (American alligator) (Eukaryotes > Animals > Reptiles > Crocodylia)
Derived from the reference map by orthology, which does not show that the pathway is active here.

Reaction sequence 1
Step 1: Ammonia => Carbamoyl phosphate. 2 ATP + Ammonia + CO2 + H2O <=> 2 ADP + Orthophosphate + Carbamoyl phosphate (R00149, EC 6.3.4.16). Catalysed by carbamoyl-phosphate synthase (ammonia): CPS1 (106736782).
Step 2: Carbamoyl phosphate + L-Ornithine => L-Citrulline. Carbamoyl phosphate + L-Ornithine <=> Orthophosphate + L-Citrulline (R01398, EC 2.1.3.3). Catalysed by ornithine carbamoyltransferase: OTC (102573535).
Step 3: L-Citrulline + L-Aspartate => N-(L-Arginino)succinate. ATP + L-Citrulline + L-Aspartate <=> AMP + Diphosphate + N-(L-Arginino)succinate (R01954, EC 6.3.4.5). Catalysed by argininosuccinate synthase: ASS1 (102565259).
Step 4: N-(L-Arginino)succinate => L-Arginine + Fumarate. N-(L-Arginino)succinate <=> Fumarate + L-Arginine (R01086, EC 4.3.2.1). Catalysed by argininosuccinate lyase: ASL (102575357).
Step 5: L-Arginine => L-Ornithine + Urea. L-Arginine + H2O <=> L-Ornithine + Urea (R00551, EC 3.5.3.1). Catalysed by arginase: ARG2 (102570250), ARG1 (102569839).

Reaction sequence 2 (genes listed for only part of it)
Step 1: Ammonia => L-Glutamine. ATP + L-Glutamate + Ammonia <=> ADP + Orthophosphate + L-Glutamine (R00253, EC 6.3.1.2). Catalysed by glutamine synthetase: 102566561, GLUL (102562433).
Step 2: L-Glutamine => Carbamoyl phosphate. 2 ATP + L-Glutamine + HCO3- + H2O <=> 2 ADP + Orthophosphate + L-Glutamate + Carbamoyl phosphate (R00575, EC 6.3.5.5). Catalysed by carbamoyl-phosphate synthase / aspartate carbamoyltransferase / dihydroorotase: CAD (102564082).
Step 3: Carbamoyl phosphate => L-Citrulline. Reaction R01398 (OTC), as in step 2 of reaction sequence 1.
Step 4: L-Citrulline => N-(L-Arginino)succinate. Reaction R01954 (ASS1), as in step 3 of reaction sequence 1.
Step 5: N-(L-Arginino)succinate => L-Arginine. Reaction R01086 (ASL), as in step 4 of reaction sequence 1.
Step 6: L-Arginine => CO2 + Ammonia. Reaction R13308. No gene is listed for this step.

Further reactions
L-Glutamate => N-Acetyl-L-glutamate. Acetyl-CoA + L-Glutamate <=> CoA + N-Acetyl-L-glutamate (R00259, EC 2.3.1.1). Catalysed by N-acetylglutamate synthase: NAGS (109280240).
N-Acetylornithine => L-Ornithine. N-Acetylornithine + H2O <=> Acetate + L-Ornithine (R00669, EC 3.5.1.14). Catalysed by aminoacylase: ACY1 (102566953).
L-Glutamate <=> Ammonia. L-Glutamate + NAD+ + H2O <=> 2-Oxoglutarate + Ammonia + NADH + H+ (R00243, EC 1.4.1.3). Catalysed by glutamate dehydrogenase (NAD(P)+): 106739213, GLUD1 (102565847).
L-Glutamate <=> Ammonia. L-Glutamate + NADP+ + H2O <=> 2-Oxoglutarate + Ammonia + NADPH + H+ (R00248, EC 1.4.1.3). Catalysed by glutamate dehydrogenase (NAD(P)+): 106739213, GLUD1.
L-Arginine <=> L-Citrulline. 2 L-Arginine + 4 Oxygen + 3 NADPH + 3 H+ <=> 2 Nitric oxide + 2 L-Citrulline + 3 NADP+ + 4 H2O (R00557, EC 1.14.13.39). Catalysed by nitric-oxide synthase, brain: NOS1 (102561243); nitric-oxide synthase, inducible: NOS2 (106737013); nitric-oxide synthase, endothelial: NOS3 (102575253).
L-Glutamine => Ammonia. L-Glutamine + H2O <=> L-Glutamate + Ammonia (R00256, EC 3.5.1.2, 6.3.5.5). Catalysed by glutaminase: GLS (102573122); carbamoyl-phosphate synthase / aspartate carbamoyltransferase / dihydroorotase: CAD.
2-Oxoglutarate => L-Glutamate. L-Alanine + 2-Oxoglutarate <=> Pyruvate + L-Glutamate (R00258, EC 2.6.1.2). Catalysed by alanine transaminase: GPT (102570995), GPT2 (106736972).
2-Oxoglutarate => L-Glutamate. L-Aspartate + 2-Oxoglutarate <=> Oxaloacetate + L-Glutamate (R00355, EC 2.6.1.1). Catalysed by aspartate aminotransferase, cytoplasmic: GOT1 (102566110), GOT1L1 (102574829); aspartate aminotransferase, mitochondrial: GOT2 (102567555).

Compounds on the reference map, across all species
CO2; Ammonia; L-Glutamate; 2-Oxoglutarate; L-Aspartate; L-Arginine; L-Glutamine; L-Ornithine; Urea; Fumarate; Carbamoyl phosphate; L-Citrulline; N-Acetylornithine; N-Acetyl-L-glutamate; Urea-1-carboxylate; N-Acetyl-L-glutamate 5-semialdehyde; N-(L-Arginino)succinate; N-Acetyl-L-glutamate 5-phosphate; N-Acetyl-L-citrulline; LysW-L-glutamate; LysW-L-glutamyl 5-phosphate; LysW-L-glutamate 5-semialdehyde; LysW-L-ornithine

This pathway is Arginine biosynthesis - Alligator mississippiensis (American alligator).
KEGG pathway amj00220
Class: Metabolism > Amino acid metabolism

Modules complete in this genome
Urea cycle (M00029)
Arginine biosynthesis, ornithine => arginine (M00844)

Related pathways
Citrate cycle (TCA cycle); Pyrimidine metabolism; Alanine, aspartate and glutamate metabolism; Arginine and proline metabolism; D-Amino acid metabolism; Nitrogen metabolism
